Vibrio cholerae infection - Sciurus carolinensis (gray squirrel)
KEGG pathway ncar05110
Organism: Sciurus carolinensis (gray squirrel) (Eukaryotes > Animals > Mammals > Rodents)
The steps and any description are KEGG's general ones. This genome's genes are matched to them by orthology.
Class: Human Diseases > Infectious disease: bacterial

Cholera toxin (CTX) is one of the main virulence factors of Vibrio cholerae. Once secreted, CTX B-chain (CTXB) binds to ganglioside GM1 on the surface of the host's cells. After binding takes place, the entire CTX complex is carried from plasma membrane (PM) to endoplasmic reticulum (ER). In the ER, the A-chain (CTXA) is recognized by protein disulfide isomerase (PDI), unfolded, and delivered to the membrane where the membrane-associated ER-oxidase, Ero1, oxidizes PDI to release the CTXA into the protein-conducting channel, Sec61. CTXA is then retro-translocated to the cytosol and induces water and electrolyte secretion by increasing cAMP levels via adenylate cyclase (AC) to exert toxicity. Other than CTX, Vibrio cholerae generates several toxins that are perilous to eukaryotic cells. Zonula occludens toxin (ZOT) causes tight junction disruption through protein kinase C-dependent actin polymerization. RTX toxin (RtxA) causes actin depolymerization by covalently cross-linking actin monomers into dimers, trimers, and higher multimers. Vibrio cholerae cytolysin (VCC) is an important pore-forming toxin. The assembly of VCC anion channels in cells cause vacuolization and lysis.

Interactions and regulation (reference wiring, genes placed by orthology)
Atp6v1a group (Atp6v1a, Atp6v1b1, Atp6v1b2, Atp6v1c1, Atp6v1c2, Atp6v1d, Atp6v1e2, Atp6v1e1, Atp6v1f, Atp6v1g3, Atp6v1g1, Atp6v1g2, Atp6v0e1, Atp6v0e2, Tcirg1, Atp6v0a1, Atp6v0a2, Atp6v0a4, Atp6v0d1, Atp6v0d2, Atp6v1h, Atp6ap1, Atp6v0c, Atp6v0b, 124980311 [ATPeV1B], 124983491 [ATPeV1F], 124966755 [ATPeV1G], 124987587 [ATPeV1G], 124995009 [ATPeV1G], 124970482 [ATPeV0C]) activates H+ by phosphorylation.
Ero1a activates Pdia4.
Gnas/124978161 [GNAS] activates Adcy3/Adcy9.
Kcnq1 activates Potassium cation by phosphorylation.
Kcnq1 activates Prkaca/Prkacb, Slc12a2 and Adcy3/Adcy9 by phosphorylation via 3',5'-Cyclic AMP.
Prkaca/Prkacb activates Adcy3/Adcy9 by phosphorylation via 3',5'-Cyclic AMP.
Prkaca/Prkacb activates Cftr by phosphorylation.
Cftr activates Cl- by phosphorylation.
Slc12a2 activates Potassium cation, Sodium cation and Cl- by phosphorylation.
Slc12a2 activates Prkaca/Prkacb and Adcy3/Adcy9 by phosphorylation via 3',5'-Cyclic AMP.
Prkca activates Plcg1/Plcg2 by phosphorylation via Diacylglycerol.
Prkca activates Actb group (Actb, Actg1, 124958454 [ACTB_G1], 124971792 [ACTB_G1], 124976675 [ACTB_G1], 124982432 [ACTB_G1], 124984855 [ACTB_G1]) by phosphorylation.

Genes
Plcg1 (124977089): 1-phosphatidylinositol 4,5-bisphosphate phosphodiesterase gamma-1 [K01116; EC 3.1.4.11]
Atp6v1h (124958379): V-type proton ATPase subunit H isoform X1 [K02144]
Atp6v1a (124993037): V-type proton ATPase catalytic subunit A [K02145; EC 7.1.2.2]
Atp6v0d1 (124967243): V-type proton ATPase subunit d 1 [K02146]
Atp6v0d2 (124990674): V-type proton ATPase subunit d 2 [K02146]
Atp6v1b1 (124962679): V-type proton ATPase subunit B, kidney isoform [K02147]
124980311: LOW QUALITY PROTEIN: V-type proton ATPase subunit B, brain isoform-like [K02147]
Atp6v1b2 (124983636): V-type proton ATPase subunit B, brain isoform [K02147]
Atp6v1c1 (124958849): V-type proton ATPase subunit C 1 [K02148]
Atp6v1c2 (124963712): V-type proton ATPase subunit C 2 isoform X1 [K02148]
Atp6v1d (124975913): V-type proton ATPase subunit D [K02149]
Atp6v1e2 (124962698): V-type proton ATPase subunit E 2-like [K02150]
Atp6v1e1 (124982547): V-type proton ATPase subunit E 1 [K02150]
124983491: V-type proton ATPase subunit F [K02151]
Atp6v1f (124990678): V-type proton ATPase subunit F [K02151]
Atp6v1g3 (124962337): V-type proton ATPase subunit G 3 [K02152]
Atp6v1g1 (124963955): V-type proton ATPase subunit G 1 [K02152]
124966755: V-type proton ATPase subunit G 1-like [K02152]
124987587: V-type proton ATPase subunit G 2-like isoform X1 [K02152]
Atp6v1g2 (124988117): V-type proton ATPase subunit G 2 [K02152]
124995009: V-type proton ATPase subunit G 1-like [K02152]
Atp6v0e1 (124987519): V-type proton ATPase subunit e 1 [K02153]
Atp6v0e2 (124991939): V-type proton ATPase subunit e 2 [K02153]
Tcirg1 (124958896): V-type proton ATPase 116 kDa subunit a 3-like isoform X1 [K02154]
Atp6v0a1 (124979733): V-type proton ATPase 116 kDa subunit a 1 isoform X1 [K02154]
Atp6v0a2 (124990219): V-type proton ATPase 116 kDa subunit a 2 isoform X1 [K02154]
Atp6v0a4 (124990720): V-type proton ATPase 116 kDa subunit a 4 isoform X1 [K02154]
Atp6v0c (124970409): V-type proton ATPase 16 kDa proteolipid subunit c [K02155]
124970482: V-type proton ATPase 16 kDa proteolipid subunit c-like [K02155]
Prkca (124979014): protein kinase C alpha type isoform X1 [K02677; EC 2.7.11.13]
Atp6v0b (124990881): V-type proton ATPase 21 kDa proteolipid subunit c'' isoform X1 [K03661]
Atp6ap1 (124971871): V-type proton ATPase subunit S1 [K03662]
Prkaca (124969119): cAMP-dependent protein kinase catalytic subunit alpha isoform X1 [K04345; EC 2.7.11.11]
Prkacb (124985819): cAMP-dependent protein kinase catalytic subunit beta isoform X1 [K04345; EC 2.7.11.11]
Gnas (124975134): guanine nucleotide-binding protein G(s) subunit alpha isoforms XLas isoform X1 [K04632]
124978161: neuroendocrine secretory protein 55 [K04632]
Kcnq1 (124960101): potassium voltage-gated channel subfamily KQT member 1 isoform X1 [K04926]
Cftr (124991796): cystic fibrosis transmembrane conductance regulator isoform X1 [K05031; EC 5.6.1.6]
124958454: actin, muscle-like [K05692]
Actb (124969779): actin, cytoplasmic 1 [K05692]
124971792: actin, cytoplasmic 1-like [K05692]
124976675: actin, cytoplasmic 2-like [K05692]
Actg1 (124979796): actin, cytoplasmic 2 [K05692]
124982432: actin, cytoplasmic 1-like [K05692]
124984855: actin, cytoplasmic 1-like [K05692]
Tjp1 (124975977): tight junction protein 1 [K05701]
Plcg2 (124966613): 1-phosphatidylinositol 4,5-bisphosphate phosphodiesterase gamma-2 [K05859; EC 3.1.4.11]
Tjp2 (124964368): tight junction protein 2 [K06098]
124965665: protein transport protein Sec61 subunit gamma-like [K07342]
Sec61g (124990858): protein transport protein Sec61 subunit gamma [K07342]
Arf1 (124975079): ADP-ribosylation factor 1 [K07937]
124980551: ADP-ribosylation factor 2 [K07937]
124981315: ADP-ribosylation factor 2-like [K07937]
Adcy3 (124962927): adenylate cyclase type 3 isoform X1 [K08043; EC 4.6.1.1]
Adcy9 (124970113): LOW QUALITY PROTEIN: adenylate cyclase type 9-like [K08049; EC 4.6.1.1]
Sec61b (124964705): protein transport protein Sec61 subunit beta [K09481]
Pdia4 (124990380): protein disulfide-isomerase A4 isoform X1 [K09582; EC 5.3.4.1]
Kdelr1 (124967530): ER lumen protein-retaining receptor 1 [K10949]
Kdelr2 (124970539): ER lumen protein-retaining receptor 2 isoform X1 [K10949]
Kdelr3 (124981900): LOW QUALITY PROTEIN: ER lumen protein-retaining receptor 3-like [K10949]
Ero1a (124977004): ERO1-like protein alpha [K10950; EC 1.8.4.-]
Slc12a2 (124987533): solute carrier family 12 member 2 isoform X1 [K10951]
Sec61a2 (124962209): LOW QUALITY PROTEIN: protein transport protein Sec61 subunit alpha-like [K10956]
Sec61a1 (124971066): protein transport protein Sec61 subunit alpha [K10956]
